Phytohormone action > abscisic acid > biosynthesis
Erigeron canadensis, MapMan bin assignment (PLAZA 5.0)

Identifier: 11.1.1
Parent bin: Phytohormone action > abscisic acid
Child terms with annotated genes: Phytohormone action > abscisic acid > biosynthesis > zeaxanthin epoxidase (ABA1) (2); Phytohormone action > abscisic acid > biosynthesis > neoxanthin synthase (ABA4) (1); Phytohormone action > abscisic acid > biosynthesis > neoxanthin biosynthesis cofactor (NXD1) (1); Phytohormone action > abscisic acid > biosynthesis > neoxanthin cleavage protein (5); Phytohormone action > abscisic acid > biosynthesis > xanthoxin oxidase (ABA2) (1); Phytohormone action > abscisic acid > biosynthesis > xanthoxin oxidase molybdopterin sulfurase (ABA3) (1); Phytohormone action > abscisic acid > biosynthesis > abscisic aldehyde oxidase (3)

Phytohormone action > abscisic acid > biosynthesis > zeaxanthin epoxidase (ABA1) (2):
- ECA246G0578
- ECA236G1248

Phytohormone action > abscisic acid > biosynthesis > neoxanthin synthase (ABA4) (1):
- ECA246G3075

Phytohormone action > abscisic acid > biosynthesis > neoxanthin biosynthesis cofactor (NXD1) (1):
ECA233G2015

Phytohormone action > abscisic acid > biosynthesis > neoxanthin cleavage protein (5):
ECA246G5323, ECA234G3656, ECA233G4195, ECA236G2331, ECA236G3052

Phytohormone action > abscisic acid > biosynthesis > xanthoxin oxidase (ABA2) (1):
ECA238G0223

Phytohormone action > abscisic acid > biosynthesis > xanthoxin oxidase molybdopterin sulfurase (ABA3) (1):
ECA236G0150

Phytohormone action > abscisic acid > biosynthesis > abscisic aldehyde oxidase (3):
- ECA232G2326
- ECA233G5782
- ECA233G5652
